Pathway: Pentose and glucuronate interconversions - Staphylococcus pettenkoferi
KEGG pathway spet00040
Organism: Staphylococcus pettenkoferi (Prokaryotes > Bacteria > Bacilli > Staphylococcus)
The steps and any description are KEGG's general ones. This genome's genes are matched to them by orthology.
Class: Metabolism > Carbohydrate metabolism

## Reactions
Xylitol <=> D-Xylulose. Xylitol + NAD+ <=> D-Xylulose + NADH + H+ (R01896, EC 1.1.1.14). Catalysed by L-iditol 2-dehydrogenase: CEP67_08365.
D-Xylulose <=> D-Xylulose 5-phosphate. ATP + D-Xylulose <=> ADP + D-Xylulose 5-phosphate (R01639, EC 2.7.1.17). Catalysed by xylulokinase: xylB (CEP67_07455).
D-Glucose 1-phosphate => UDP-glucose. UTP + D-Glucose 1-phosphate <=> Diphosphate + UDP-glucose (R00289, EC 2.7.7.9). Catalysed by UTP--glucose-1-phosphate uridylyltransferase: galU (CEP67_06475).
D-Ribulose 5-phosphate <=> D-Xylulose 5-phosphate (R01529, EC 5.1.3.1). Catalysed by ribulose-phosphate 3-epimerase: rpe (CEP67_00790).
D-Ribitol 5-phosphate <=> D-Ribulose 5-phosphate. D-Ribitol 5-phosphate + NADP+ <=> D-Ribulose 5-phosphate + NADPH + H+ (R01525, EC 1.1.1.405). Catalysed by ribitol-5-phosphate 2-dehydrogenase (NADP+): CEP67_06500.
D-Ribitol 5-phosphate <=> CDP-ribitol. CTP + D-Ribitol 5-phosphate <=> Diphosphate + CDP-ribitol (R02921, EC 2.7.7.40). Catalysed by D-ribitol-5-phosphate cytidylyltransferase: CEP67_06505.
